AMP biosynthesis via salvage pathway in Melioribacter roseus P3M-2

Class: Purine metabolism. Proteins placed by automatic annotation (unreviewed entries).

Sub-pathway: AMP from ADP
Step 1 of 1: adenylate kinase (EC 2.7.4.3). Genes: adk (MROS_0007, I6ZZV1)
  AMP + ATP = 2 ADP [RHEA:12973]

Sub-pathway: AMP from adenine
Step 1 of 1: adenine phosphoribosyltransferase (EC 2.4.2.7). Genes: apt (MROS_2759, I6ZVG1)
  AMP + diphosphate = 5-phospho-alpha-D-ribose 1-diphosphate + adenine [RHEA:16609]
